Cyclopropane Fatty Acid (CFA) Biosynthesis (SMP0329199)

Organism: Trabulsiella guamensis ATCC 49490
Category: Metabolite Pathway / Metabolic
Propagated by homology from SMP0002121

Summary
Cyclopropane fatty acids (CFA) are synthesized by the modification of an unsaturated bond of acyl chains of phospholipid bilayers by methylenation via cyclopropane fatty acyl phospholipid synthase. CFA phospholipid synthase is a unique enzyme in that it acts on the nonpolar part of the phospholipids. The bond that is modified is about nine to eleven carbon atoms from the glycerol backbone. S-adenosyl-L-methionine donates a methylene group to the cis double bond of the unsaturated fatty acid. CFA synthase acts on phosphatidylethanolamine, phosphatidylglycerol and phosphatidylcholine. Cyclopropane fatty acids in the cytoplasmic membrane protect cells from ethanol, high osmotic pressure and other environmental stressors.

Proteins
Methyltransferase

Genes in the diagram
GTGU_04427

Compounds and other labels in the diagram
a [phospholipid] cyclopropane fatty acid; a [phospholipid] olefinic fatty acid; Hydrogen Ion; S-Adenosylhomocysteine; S-Adenosylmethionine